Polypeptide chain elongation in Pilibacter termitis

Class: Protein biosynthesis. Proteins placed by automatic annotation (unreviewed entries).

Other members. Genes: efp (SAMN02745116_01468, A0A1T4NLL0), efp (SAMN02745116_01561, A0A1T4NWH6)
